Organism: Selaginella moellendorffii
Source: MapMan bin assignment (PLAZA 5.0)

Genes assigned to this bin (1):
- SMO169G0175

MapMan bin: Nutrient uptake > metal homeostasis > iron > iron storage > iron transporter (VIT)
Identifier: 25.4.2.4.3
Parent bin: Nutrient uptake > metal homeostasis > iron > iron storage
